L-rhamnose degradation in Natronoflexus pectinivorans

Class: Carbohydrate degradation. Proteins placed by automatic annotation (unreviewed entries).

Sub-pathway: glycerone phosphate from L-rhamnose
Step 1 of 3: L-rhamnose isomerase (EC 5.3.1.14). Genes: rhaA (EV194_107118, A0A4R2GHM5)
  L-rhamnopyranose = L-rhamnulose [RHEA:23160]
